Pyridoxal 5'-phosphate biosynthesis in Cohnella lubricantis

Class: Cofactor biosynthesis. Proteins placed by automatic annotation (unreviewed entries).

Member: pyridoxal 5'-phosphate synthase (glutamine hydrolyzing) (EC 4.3.3.6). Genes: pdxS (H4Q31_10640, A0A841T9Z6)
  aldehydo-D-ribose 5-phosphate + D-glyceraldehyde 3-phosphate + L-glutamine = pyridoxal 5'-phosphate + L-glutamate + phosphate + 3 H2O + H(+) [RHEA:31507]
Member: pyridoxal 5'-phosphate synthase (glutamine hydrolyzing) (EC 4.3.3.6); glutaminase (EC 3.5.1.2). Genes: pdxT (H4Q31_10635, A0A841TH57)
  aldehydo-D-ribose 5-phosphate + D-glyceraldehyde 3-phosphate + L-glutamine = pyridoxal 5'-phosphate + L-glutamate + phosphate + 3 H2O + H(+) [RHEA:31507]
  L-glutamine + H2O = L-glutamate + NH4(+) [RHEA:15889]
